One subsystem of ccrgem Chondrus 1.3, a genome-scale metabolic model of Chondrus crispus: 8 reactions and 17 genes.

1. 1-Deoxy-D-xylulose-5-phosphate isomeroreductase
   2-C-methyl-D-erythritol 4-phosphate + NADP+ <=> NADPH + 1-deoxy-D-xylulose 5-phosphate + H+  (cytosol)
   Genes: CHC_T00009191001_1

2. ATP: 4-(Cytidine 5'-diphospho)-2-C-methyl-D-erythritol
   ATP + 4-(cytidine 5'-diphospho)-2-C-methyl-D-erythritol => 2-phospho-4-(cytidine 5'-diphospho)-2-C-methyl-D-erythritol + ADP + H+  (cytosol)
   Genes: CHC_T00003708001_1

3. 2C-methyl-D-erythritol 2,4-cyclodiphosphate synthase
   2-phospho-4-(cytidine 5'-diphospho)-2-C-methyl-D-erythritol => 2-C-methyl-D-erythritol-2,4-cyclodiphosphate + CMP  (cytosol)
   Genes: (CHC_T00009483001) or (CHC_T00009483001_1)

4. (E)-4-hydroxy-3-methylbut-2-en-1-yl-diphosphate:oxidized ferredoxin oxidoreductase
   H+ + 2 a reduced ferredoxin [iron-sulfur] cluster + 2-C-methyl-D-erythritol-2,4-cyclodiphosphate => 2 an oxidized ferredoxin [iron-sulfur] cluster + H2O + (E)-4-hydroxy-3-methylbut-2-en-1-yl diphosphate  (cytosol)
   Genes: CHC_T00003814001_1

5. dimethyallyl diphosphate:NADP+ oxidoreductase
   2 a reduced ferredoxin [iron-sulfur] cluster + 2 H+ + (E)-4-hydroxy-3-methylbut-2-en-1-yl diphosphate => 2 an oxidized ferredoxin [iron-sulfur] cluster + dimethylallyl diphosphate + H2O  (cytosol)
   Genes: CHC_T00008841001_1

6. Isopentenyl-diphosphate delta3-delta2-isomerase
   isopentenyl diphosphate <=> dimethylallyl diphosphate  (cytosol)
   Genes: (CHC_T00001581001_1) or (CHC_T00006126001_1)

7. isopentenyl-diphosphate:NAD(P)+ oxidoreductase
   (E)-4-hydroxy-3-methylbut-2-en-1-yl diphosphate + 2 a reduced ferredoxin [iron-sulfur] cluster + 2 H+ => H2O + isopentenyl diphosphate + 2 an oxidized ferredoxin [iron-sulfur] cluster  (cytosol)
   Genes: CHC_T00008841001_1

8. 1-deoxyxylulose-5-phosphate synthase
   D-glyceraldehyde 3-phosphate + H+ + pyruvate => CO2 + 1-deoxy-D-xylulose 5-phosphate  (cytosol)
   Genes: (CHC_T00008758001_1) or (CHC_T00003376001_1) or (CHC_T00001730001_1) or (CHC_T00001454001_1) or (CHC_T00000866001_1) or (CHC_T00000865001_1) or (CHC_T00003402001_1) or (CHC_T00009061001_1) or (CHC_T00008758001)

Subsystem: methylerythritol phosphate pathway II